Pathway: Coronavirus disease - COVID-19 - Colobus angolensis palliatus (Angola colobus)
KEGG pathway cang05171
Organism: Colobus angolensis palliatus (Angola colobus) (Eukaryotes > Animals > Mammals > Primates)
Projected from a reference pathway through KEGG orthologs, so not all of it need apply to this organism.
Class: Human Diseases > Infectious disease: viral

Coronavirus disease of 2019 (COVID-19) is a highly contagious respiratory infection that is caused by the severe acute respiratory syndrome coronavirus 2 (SARS-CoV-2). SARS-CoV-2 infects alveolar epithelial cells [mainly alveolar epithelial type 2 (AEC2) cells] through the angiotensin-converting enzyme 2 (ACE2) receptor. Upon the occupancy of ACE2 by SARS-CoV-2, the increased serum level of free Angiotensin II (Ang II) due to a reduction of ACE2-mediated degradation promotes activation of the NF-kappa B pathway via Ang II type 1 receptor (AT1R), followed by  interleukin-6 (IL-6) production. SARS-CoV-2 also activates the innate immune system; macrophage stimulation triggers the overproduction of pro-inflammatory cytokines, including IL-6, and the "cytokine storm", which results in systemic inflammatory response syndrome and multiple organ failure. The combined effects of complement activation, dysregulated neutrophilia, endothelial injury, and hypercoagulability appear to be intertwined to drive the severe features of COVID-19.

Interactions and regulation (reference wiring, genes placed by orthology)
Angiotensin II activates AGTR1.
105510462 [ACE2] has lost its interaction with Angiotensin (1-7).
Angiotensin (1-7) has lost its interaction with MAS1.
CYBB activates Superoxide/Hydrogen peroxide.
Superoxide/Hydrogen peroxide activates NFKB1/RELA.
NFKB1/RELA induces expression of TNF, IL6, IL1B, IL12A/IL12B, MMP3, MMP1, CCL2 and CXCL8.
TNF activates TNFRSF1A.
TNFRSF1A indirectly activates NFKBIA/NFKBIB.
HBEGF activates EGFR.
ADAM17 activates TNF, HBEGF and IL6R.
RNA has lost its interaction with the complex of RPS2 group (RPS2, RPS3, RPS3A, RPS4X, RPS5, RPS7, RPS8, RPS9, RPS10, RPS11, RPS12, RPS13, RPS14, RPS15, RPS15A, RPS16, RPS18, RPS19, RPS20, RPS21, RPS23, RPS24, RPS26, RPS27, RPS27L, RPS27A, RPS28, RPS29, FAU, RPSA, 105519474 [RP-S2e], 105521481 [RP-S3Ae], 105515193 [RP-S4e], 105515956 [RP-S4e], 105502705 [RP-S4e], 105524454 [RP-S4e], 105527588 [RP-S4e], 105507370 [RP-S4e], 105514580 [RP-S4e], 105515431 [RP-S6e], 105503463 [RP-S6e], 105505084 [RP-S7e], 105505565 [RP-S7e], 105510971 [RP-S10e], 105523876 [RP-S11e], 105524621 [RP-S11e], 105520346 [RP-S11e], 105507414 [RP-S12e], 105501608 [RP-S15Ae], 105512738 [RP-S15Ae], 105503928 [RP-S16e], 105507143 [RP-S16e], 105516807 [RP-S17e], 105505530 [RP-S17e], 105517064 [RP-S19e], 105526175 [RP-S20e], 105517822 [RP-S21e], 105527756 [RP-S21e], 105508334 [RP-S23e], 105510455 [RP-S24e], 105516985 [RP-S26e], 105510282 [RP-S26e], 105510835 [RP-S26e], 105519248 [RP-S26e], 105521480 [RP-S26e], 105521178 [RP-S27Ae], 105515108 [RP-S29e], 105511704 [RP-S29e], 105502420 [RP-S30e], 105508205 [RP-SAe], 105515588 [RP-SAe], 105522611 [RP-SAe], 105502234 [RP-SAe], 105509298 [RP-SAe], 105502723 [RP-SAe], 105516157 [RP-SAe], 105518699 [RP-SAe], 105525780 [RP-SAe], 105519655 [RP-SAe], 105513170 [RP-SAe], 105506968 [RP-SAe], 105513923 [RP-SAe]) + RPL3 group (RPL3, RPL4, RPL5, RPL6, RPL7, RPL7A, RPL8, RPL9, RPL10L, RPL10, RPL10A, RPL12, RPL13, RPL13A, RPL14, RPL15, RPL17, RPL18, RPL18A, RPL19, RPL21, RPL22, RPL22L1, RPL23, RPL23A, RSL24D1, RPL24, RPL26L1, RPL26, RPL27, RPL27A, RPL28, RPL29, RPL30, RPL31, RPL32, RPL34, RPL35, RPL35A, RPL36, RPL37, RPL37A, RPL38, UBA52, RPL41, RPL36AL, RPL36A, RPLP0, RPLP1, RPLP2, 105521894 [RP-L3e], 105526472 [RP-L3e], 105520128 [RP-L3e], 105515371 [RP-L5e], 105524407 [RP-L6e], 105505498 [RP-L6e], 105523958 [RP-L7e], 105519459 [RP-L7Ae], 105506775 [RP-L7Ae], 105525626 [RP-L8e], 105515706 [RP-L9e], 105516533 [RP-L9e], 105507561 [RP-L9e], 105522922 [RP-L10e], 105524760 [RP-L10e], 105511469 [RP-L10e], 105525216 [RP-L10e], 105526367 [RP-L10Ae], 105516260 [RP-L11e], 105520032 [RP-L11e], 105514258 [RP-L12e], 105508137 [RP-L17e], 105501682 [RP-L21e], 105510917 [RP-L21e], 105518608 [RP-L21e], 105512513 [RP-L23Ae], 105519555 [RP-L23Ae], 105500477 [RP-L23Ae], 105509332 [RP-L26e], 105510985 [RP-L26e], 105511007 [RP-L26e], 105518894 [RP-L26e], 105526358 [RP-L26e], 105513241 [RP-L26e], 105510039 [RP-L27e], 105515514 [RP-L27Ae], 105517043 [RP-L27Ae], 105524125 [RP-L27Ae], 105507395 [RP-L27Ae], 105507618 [RP-L27Ae], 105508402 [RP-L29e], 105523057 [RP-L29e], 105502490 [RP-L29e], 105517380 [RP-L29e], 105517787 [RP-L29e], 105524498 [RP-L29e], 105518181 [RP-L29e], 105518918 [RP-L29e], 105505396 [RP-L29e], 105512548 [RP-L29e], 105512554 [RP-L29e], 105526688 [RP-L29e], 105526689 [RP-L29e], 105513265 [RP-L29e], 105527392 [RP-L29e], 105507733 [RP-L29e], 105516942 [RP-L30e], 105515280 [RP-L31e], 105517574 [RP-L31e], 105509916 [RP-L32e], 105512875 [RP-L32e], 105522455 [RP-L34e], 105517006 [RP-L35e], 105527438 [RP-L35e], 105516075 [RP-L36e], 105522916 [RP-L36e], 105512101 [RP-L37e], 105523260 [RP-L37Ae], 105524813 [RP-L37Ae], 105525411 [RP-L37Ae], 105505196 [RP-L37Ae], 105513174 [RP-L37Ae], 105521899 [RP-L40e], 105504882 [RP-L40e], 105518716 [RP-L41e], 105508540 [RP-L44e], 105503173 [RP-L44e], 105509935 [RP-L44e], 105504189 [RP-L44e], 105504552 [RP-L44e], 105505857 [RP-L44e], 105507197 [RP-L44e], 105523191 [RP-LP1], 105518238 [RP-LP1], 105511860 [RP-LP1]).
IL6 activates IL6R.
IL6R activates IL6ST.
IL6ST activates JAK1.
JAK1 activates STAT3.
STAT3 activates NFKB1/RELA.
IL6 activates the complex of IL6R + IL6ST.
The complex of IL6R + IL6ST activates JAK1.
105509184 [IGH] group (105509184 [IGH], 105525086 [IGH], 105525098 [IGH], 105525110 [IGH], 105525116 [IGH]) binds FCGR2A.
FCGR2A activates SYK.
FCGR2A indirectly activates MAPK1 group (MAPK1, MAPK3, MAPK11, MAPK12, MAPK14, MAPK13).
SYK activates PIK3CB group (PIK3CB, PIK3CA, PIK3CD, PIK3R1, PIK3R2, PIK3R3) and PLCG1/PLCG2.
PLCG1/PLCG2 activates Diacylglycerol.
Diacylglycerol activates PRKCA/PRKCB/PRKCG.
TLR4/105524473 [TLR2] activates MYD88.
MYD88 activates IRAK1/IRAK4.
IRAK1/IRAK4 activates TRAF6.
TRAF6 activates the complex of MAP3K7 + TAB2.
TLR7/TLR8 activates IRAK1/IRAK4.
TLR3 activates TRAF3.
TRAF3 activates the complex of IKBKE + TBK1.
The complex of IKBKE + TBK1 activates IRF3 by phosphorylation.
IRF3 induces expression of IFNA8 group (IFNA8, IFNA2, IFNA14, 105503436 [IFNA], 105503440 [IFNA], 105503441 [IFNA], 105503442 [IFNA], 105503445 [IFNA], 105503446 [IFNA], 105503447 [IFNA], 105503449 [IFNA]) and IFNB1.
MAP3K7 indirectly activates MAPK8/MAPK10/MAPK9.
MAP3K7 activates CHUK/IKBKB/IKBKG by phosphorylation.
MAPK8/MAPK10/MAPK9 activates JUN/FOS by phosphorylation.
CHUK/IKBKB/IKBKG phosphorylates NFKBIB/NFKBIA.
NFKB1/RELA induces expression of NLRP3.
ISG15 binds IFIH1.
IFIH1 activates MAVS.
MAVS activates TRAF3.
RIGI activates MAVS.
CASP5/105501187 [CASP1]/105500957 [CASP1] activates IL1B.
ISG15 binds IRF3.
CGAS activates Cyclic GMP-AMP.
Cyclic GMP-AMP activates STING1.
STING1 binds TBK1.
TBK1 activates IRF3.
IFNAR1/IFNAR2 binds JAK1/TYK2.
JAK1/TYK2 activates STAT1 and STAT2 by phosphorylation.
STAT2 binds IRF9.
IRF9 induces expression of ADAR, OAS1/OAS3/OAS2, MX2/MX1 and EIF2AK2.
STAT1 binds IRF9.
105509184 [IGH] group binds C1QA group (C1QA, C1QB, C1QC, C1R, C1S).
C1QA group activates C2 and 105513813 [C4].
CFB activates C3.
C3 activates C3AR1.
C5 activates C5 group (C5, C6, C7, C8A, C8B, C8G, C9) and C5AR1.
C5AR1 indirectly activates SELP and VWF.
C6 group (C6, C7, C8A, C8B, C8G, C9) activates C5 group.
MBL2/105502483 [MBL] activates MASP1/MASP2.
MASP1/MASP2 activates MASP1 and F2.
MASP1 activates CFD.
CFD activates C3.
F2 activates F13A1/F13B.

Genes
TMPRSS2 (105520467): transmembrane protease serine 2 [K09633; EC 3.4.21.122]
105510462: angiotensin-converting enzyme 2 isoform X1 [K09708; EC 3.4.17.23]
NRP1 (105521845): neuropilin-1 isoform X1 [K06724]
ACE (105515963): angiotensin-converting enzyme isoform X1 [K01283; EC 3.4.15.1]
MAS1 (105506732): proto-oncogene Mas [K04303]
AGTR1 (105523879): type-1 angiotensin II receptor isoform X1 [K04166]
CYBB (105511774): cytochrome b-245 heavy chain isoform X1 [K21421; EC 1.-.-.-]
NFKB1 (105512675): nuclear factor NF-kappa-B p105 subunit [K02580]
RELA (105512156): transcription factor p65 [K04735]
TNF (105513728): tumor necrosis factor [K03156]
IL6 (105513330): interleukin-6 isoform X1 [K05405]
IL1B (105519632): interleukin-1 beta isoform X1 [K04519]
IL12A (105523976): interleukin-12 subunit alpha isoform X1 [K05406]
IL12B (105515783): interleukin-12 subunit beta [K05425]
MMP3 (105500946): stromelysin-1 [K01394; EC 3.4.24.17]
MMP1 (105500944): interstitial collagenase isoform X1 [K01388; EC 3.4.24.7]
CCL2 (105508744): C-C motif chemokine 2 [K14624]
CXCL8 (105501285): interleukin-8 [K10030]
ADAM17 (105525335): disintegrin and metalloproteinase domain-containing protein 17 isoform X1 [K06059; EC 3.4.24.86]
TNFRSF1A (105518659): tumor necrosis factor receptor superfamily member 1A [K03158]
NFKBIA (105500419): NF-kappa-B inhibitor alpha [K04734]
NFKBIB (105519218): NF-kappa-B inhibitor beta [K02581]
HBEGF (105507010): proheparin-binding EGF-like growth factor [K08523]
EGFR (105500265): epidermal growth factor receptor [K04361; EC 2.7.10.1]
IL6R (105502117): interleukin-6 receptor subunit alpha [K05055]
IL6ST (105512469): interleukin-6 receptor subunit beta [K05060]
JAK1 (105510845): tyrosine-protein kinase JAK1 [K11217; EC 2.7.10.2]
TYK2 (105520874): non-receptor tyrosine-protein kinase TYK2 isoform X1 [K11219; EC 2.7.10.2]
STAT3 (105503009): signal transducer and activator of transcription 3 [K04692]
IL2 (105516414): interleukin-2 [K05429]
CSF3 (105503107): granulocyte colony-stimulating factor isoform X1 [K05423]
CSF2 (105518179): granulocyte-macrophage colony-stimulating factor [K05427]
CXCL10 (105501322): C-X-C motif chemokine 10 [K12671]
105519474: 40S ribosomal protein S2-like isoform X1 [K02981]
RPS2 (105526424): 40S ribosomal protein S2 isoform X1 [K02981]
RPS3 (105511819): 40S ribosomal protein S3 isoform X1 [K02985]
RPS3A (105522111): 40S ribosomal protein S3a isoform X1 [K02984]
105521481: LOW QUALITY PROTEIN: 40S ribosomal protein S3a-like [K02984]
105515193: 40S ribosomal protein S4, X isoform-like [K02987]
105515956: 40S ribosomal protein S4, X isoform-like [K02987]
105502705: 40S ribosomal protein S4, X isoform-like [K02987]
RPS4X (105523860): 40S ribosomal protein S4, X isoform isoform X1 [K02987]
105524454: 40S ribosomal protein S4, X isoform-like [K02987]
105527588: 40S ribosomal protein S4, X isoform-like [K02987]
105507370: 40S ribosomal protein S4, X isoform-like [K02987]
105514580: 40S ribosomal protein S4, Y isoform 1-like [K02987]
RPS5 (105524023): 40S ribosomal protein S5 isoform X1 [K02989]
105515431: 40S ribosomal protein S6-like [K02991]
105503463: 40S ribosomal protein S6 [K02991]
RPS7 (105525353): 40S ribosomal protein S7 [K02993]
105505084: 40S ribosomal protein S7 isoform X1 [K02993]
105505565: 40S ribosomal protein S7-like [K02993]
RPS8 (105514644): 40S ribosomal protein S8 isoform X1 [K02995]
RPS9 (105504898): 40S ribosomal protein S9 [K02997]
105510971: 40S ribosomal protein S10-like [K02947]
RPS10 (105514206): 40S ribosomal protein S10 isoform X1 [K02947]
105523876: 40S ribosomal protein S11-like [K02949]
105524621: 40S ribosomal protein S11-like [K02949]
105520346: 40S ribosomal protein S11-like [K02949]
RPS11 (105514767): 40S ribosomal protein S11 [K02949]
RPS12 (105526207): 40S ribosomal protein S12 [K02951]
105507414: 40S ribosomal protein S12 [K02951]
RPS13 (105508563): 40S ribosomal protein S13 [K02953]
RPS14 (105504234): 40S ribosomal protein S14 isoform X1 [K02955]
RPS15 (105527620): 40S ribosomal protein S15 isoform X1 [K02958]
105501608: 40S ribosomal protein S15a [K02957]
RPS15A (105517678): 40S ribosomal protein S15a [K02957]
105512738: 40S ribosomal protein S15a [K02957]
105503928: 40S ribosomal protein S16-like isoform X1 [K02960]
RPS16 (105519154): 40S ribosomal protein S16 isoform X1 [K02960]
105507143: 40S ribosomal protein S16 isoform X1 [K02960]
105516807: 40S ribosomal protein S17-like [K02962]
105505530: 40S ribosomal protein S17-like [K02962]
RPS18 (105514234): 40S ribosomal protein S18 isoform X1 [K02964]
105517064: 40S ribosomal protein S19 [K02966]
RPS19 (105507864): 40S ribosomal protein S19 [K02966]
RPS20 (105508676): 40S ribosomal protein S20 isoform X1 [K02969]
105526175: 40S ribosomal protein S20 [K02969]
105517822: 40S ribosomal protein S21 [K02971]
RPS21 (105506379): 40S ribosomal protein S21 [K02971]
105527756: 40S ribosomal protein S21 [K02971]
105508334: 40S ribosomal protein S23-like [K02973]
RPS23 (105513361): 40S ribosomal protein S23 isoform X1 [K02973]
RPS24 (105502366): 40S ribosomal protein S24 isoform X1 [K02974]
105510455: 40S ribosomal protein S24 [K02974]
105516985: 40S ribosomal protein S26-like [K02976]
105510282: 40S ribosomal protein S26-like [K02976]
105510835: 40S ribosomal protein S26-like [K02976]
105519248: 40S ribosomal protein S26-like [K02976]
RPS26 (105500561): 40S ribosomal protein S26 [K02976]
105521480: 40S ribosomal protein S26-like [K02976]
RPS27 (105501995): 40S ribosomal protein S27 isoform X1 [K02978]
RPS27L (105510577): 40S ribosomal protein S27-like isoform X1 [K02978]
RPS27A (105522856): ubiquitin-40S ribosomal protein S27a isoform X1 [K02977]
105521178: ubiquitin-40S ribosomal protein S27a [K02977]
RPS28 (105501961): 40S ribosomal protein S28 [K02979]
105515108: 40S ribosomal protein S29 [K02980]
RPS29 (105515275): 40S ribosomal protein S29 isoform X1 [K02980]
105511704: 40S ribosomal protein S29 [K02980]
105502420: ubiquitin-like protein FUBI [K02983]
FAU (105512177): ubiquitin-like protein fubi and ribosomal protein S30 [K02983]
105508205: LOW QUALITY PROTEIN: 40S ribosomal protein SA-like [K02998]
105515588: LOW QUALITY PROTEIN: 40S ribosomal protein SA-like [K02998]
105522611: 40S ribosomal protein SA-like [K02998]
105502234: LOW QUALITY PROTEIN: 40S ribosomal protein SA-like [K02998]
105509298: LOW QUALITY PROTEIN: 40S ribosomal protein SA-like [K02998]
105502723: LOW QUALITY PROTEIN: 40S ribosomal protein SA-like [K02998]
105516157: 40S ribosomal protein SA-like [K02998]
105518699: 40S ribosomal protein SA-like [K02998]
105525780: 40S ribosomal protein SA-like [K02998]
105519655: 40S ribosomal protein SA-like [K02998]
RPSA (105519798): 40S ribosomal protein SA [K02998]
105513170: LOW QUALITY PROTEIN: 40S ribosomal protein SA-like [K02998]
105506968: 40S ribosomal protein SA-like [K02998]
105513923: 40S ribosomal protein SA-like [K02998]
105521894: 60S ribosomal protein L3-like isoform X1 [K02925]
105526472: 60S ribosomal protein L3-like [K02925]
105520128: 60S ribosomal protein L3-like isoform X1 [K02925]
RPL3 (105527766): 60S ribosomal protein L3 [K02925]
RPL4 (105510528): 60S ribosomal protein L4 [K02930]
105515371: 60S ribosomal protein L5 [K02932]
RPL5 (105510335): 60S ribosomal protein L5 [K02932]
RPL6 (105502270): 60S ribosomal protein L6 [K02934]
105524407: 60S ribosomal protein L6-like isoform X1 [K02934]
105505498: 60S ribosomal protein L6 [K02934]
RPL7 (105522835): 60S ribosomal protein L7 [K02937]
105523958: 60S ribosomal protein L7 isoform X1 [K02937]
RPL7A (105503976): 60S ribosomal protein L7a [K02936]
105519459: 60S ribosomal protein L7a [K02936]
105506775: 60S ribosomal protein L7a-like [K02936]
RPL8 (105508958): 60S ribosomal protein L8 [K02938]
105525626: 60S ribosomal protein L8 isoform X1 [K02938]
105515706: 60S ribosomal protein L9-like isoform X1 [K02940]
105516533: 60S ribosomal protein L9-like isoform X1 [K02940]
RPL9 (105516776): LOW QUALITY PROTEIN: 60S ribosomal protein L9 [K02940]
105507561: 60S ribosomal protein L9 [K02940]
RPL10L (105515282): 60S ribosomal protein L10-like isoform X1 [K02866]
105522922: 60S ribosomal protein L10-like [K02866]
105524760: LOW QUALITY PROTEIN: uncharacterized protein LOC105524760 [K02866]
105511469: LOW QUALITY PROTEIN: uncharacterized protein LOC105511469 [K02866]
105525216: 60S ribosomal protein L10-like [K02866]
RPL10 (105521640): 60S ribosomal protein L10 isoform X1 [K02866]
105526367: 60S ribosomal protein L10a isoform X1 [K02865]
RPL10A (105514263): 60S ribosomal protein L10a [K02865]
105516260: 60S ribosomal protein L11-like [K02868]
105520032: 60S ribosomal protein L11-like [K02868]
RPL12 (105504083): 60S ribosomal protein L12 isoform X1 [K02870]
105514258: 60S ribosomal protein L12-like [K02870]
RPL13 (105501924): 60S ribosomal protein L13 [K02873]
RPL13A (105514769): 60S ribosomal protein L13a isoform X1 [K02872]
RPL14 (105518081): 60S ribosomal protein L14 isoform X1 [K02875]
RPL15 (105505790): 60S ribosomal protein L15 isoform X1 [K02877]
105508137: 60S ribosomal protein L17 [K02880]
RPL17 (105502361): 60S ribosomal protein L17 isoform X1 [K02880]
RPL18 (105514802): 60S ribosomal protein L18 isoform X1 [K02883]
RPL18A (105500329): 60S ribosomal protein L18a [K02882]
RPL19 (105503130): 60S ribosomal protein L19 isoform X1 [K02885]
105501682: 60S ribosomal protein L21-like [K02889]
RPL21 (105523567): 60S ribosomal protein L21 [K02889]
105510917: 60S ribosomal protein L21 [K02889]
105518608: 60S ribosomal protein L21 [K02889]
RPL22 (105509163): 60S ribosomal protein L22 isoform X1 [K02891]
RPL22L1 (105516716): 60S ribosomal protein L22-like 1 [K02891]
RPL23 (105524537): 60S ribosomal protein L23 [K02894]
RPL23A (105510843): 60S ribosomal protein L23a [K02893]
105512513: 60S ribosomal protein L23a [K02893]
105519555: 60S ribosomal protein L23a [K02893]
105500477: 60S ribosomal protein L23a [K02893]
RSL24D1 (105502240): probable ribosome biogenesis protein RLP24 [K02896]
RPL24 (105521016): 60S ribosomal protein L24 isoform X1 [K02896]
RPL26L1 (105515885): 60S ribosomal protein L26-like 1 [K02898]
105509332: 60S ribosomal protein L26-like [K02898]
RPL26 (105523653): 60S ribosomal protein L26 [K02898]
105510985: 60S ribosomal protein L26-like [K02898]
105511007: 60S ribosomal protein L26-like [K02898]
105518894: 60S ribosomal protein L26-like [K02898]
105526358: 60S ribosomal protein L26-like [K02898]
105513241: 60S ribosomal protein L26-like [K02898]
RPL27 (105502976): 60S ribosomal protein L27 [K02901]
105510039: 60S ribosomal protein L27-like [K02901]
105515514: 60S ribosomal protein L27a-like [K02900]
RPL27A (105515721): 60S ribosomal protein L27a isoform X1 [K02900]
105517043: 60S ribosomal protein L27a-like [K02900]
105524125: 60S ribosomal protein L27a-like [K02900]
105507395: 60S ribosomal protein L27a-like [K02900]
105507618: 60S ribosomal protein L27a-like [K02900]
RPL28 (105504860): 60S ribosomal protein L28 isoform X1 [K02903]
105508402: 60S ribosomal protein L29-like [K02905]
105523057: 60S ribosomal protein L29-like [K02905]
105502490: 60S ribosomal protein L29 [K02905]
RPL29 (105523845): 60S ribosomal protein L29 [K02905]
105517380: 60S ribosomal protein L29 [K02905]
105517787: 60S ribosomal protein L29-like [K02905]
105524498: 60S ribosomal protein L29-like [K02905]
105518181: 60S ribosomal protein L29 [K02905]
105518918: 60S ribosomal protein L29-like [K02905]
105505396: 60S ribosomal protein L29-like [K02905]
105512548: 60S ribosomal protein L29-like [K02905]
105512554: 60S ribosomal protein L29-like [K02905]
105526688: 60S ribosomal protein L29-like [K02905]
105526689: 60S ribosomal protein L29-like [K02905]
105513265: 60S ribosomal protein L29-like [K02905]
105527392: 60S ribosomal protein L29 [K02905]
105507733: 60S ribosomal protein L29 [K02905]
105516942: 60S ribosomal protein L30-like [K02908]
RPL30 (105519395): 60S ribosomal protein L30 isoform X1 [K02908]
RPL31 (105522155): 60S ribosomal protein L31 isoform X1 [K02910]
105515280: 60S ribosomal protein L31 [K02910]
105517574: 60S ribosomal protein L31 [K02910]
105509916: 60S ribosomal protein L32-like [K02912]
RPL32 (105518026): 60S ribosomal protein L32 [K02912]
105512875: 60S ribosomal protein L32-like [K02912]
105522455: 60S ribosomal protein L34 [K02915]
RPL34 (105514401): 60S ribosomal protein L34 [K02915]
105517006: 60S ribosomal protein L35 [K02918]
RPL35 (105504104): 60S ribosomal protein L35 [K02918]
105527438: 60S ribosomal protein L35 [K02918]
RPL35A (105525495): 60S ribosomal protein L35a isoform X1 [K02917]
105516075: 60S ribosomal protein L36 [K02920]
RPL36 (105512863): 60S ribosomal protein L36 [K02920]
105522916: putative 60S ribosomal protein L36-like 1 [K02920]
105512101: 60S ribosomal protein L37 [K02922]
RPL37 (105513525): 60S ribosomal protein L37 [K02922]
105523260: putative 60S ribosomal protein L37a [K02921]
105524813: putative 60S ribosomal protein L37a [K02921]
RPL37A (105504749): 60S ribosomal protein L37a [K02921]
105525411: putative 60S ribosomal protein L37a [K02921]
105505196: putative 60S ribosomal protein L37a [K02921]
105513174: putative 60S ribosomal protein L37a [K02921]
RPL38 (105508091): 60S ribosomal protein L38 isoform X1 [K02923]
105521899: ubiquitin-like [K02927]
105504882: ubiquitin-60S ribosomal protein L40-like [K02927]
UBA52 (105500349): ubiquitin-60S ribosomal protein L40 isoform X1 [K02927]
105518716: 60S ribosomal protein L41 [K02928]
RPL41 (105500559): 60S ribosomal protein L41 [K02928]
105508540: 60S ribosomal protein L36a [K02929]
RPL36AL (105515272): 60S ribosomal protein L36a-like [K02929]
105503173: 60S ribosomal protein L36a-like [K02929]
105509935: 60S ribosomal protein L36a [K02929]
105504189: 60S ribosomal protein L36a-like [K02929]
105504552: 60S ribosomal protein L36a [K02929]
105505857: 60S ribosomal protein L36a-like [K02929]
RPL36A (105520680): LOW QUALITY PROTEIN: 60S ribosomal protein L36a [K02929]
105507197: 60S ribosomal protein L36a-like [K02929]
RPLP0 (105516370): 60S acidic ribosomal protein P0 isoform X1 [K02941]
105523191: 60S acidic ribosomal protein P1-like [K02942]
RPLP1 (105510502): 60S acidic ribosomal protein P1 isoform X1 [K02942]
105518238: 60S acidic ribosomal protein P1-like isoform X1 [K02942]
105511860: 60S acidic ribosomal protein P1-like [K02942]
RPLP2 (105503204): 60S acidic ribosomal protein P2 [K02943]
105509184: putative V-set and immunoglobulin domain-containing-like protein IGHV4OR15-8 [K06856]
105525086: putative V-set and immunoglobulin domain-containing-like protein IGHV4OR15-8 isoform X1 [K06856]
105525098: putative V-set and immunoglobulin domain-containing-like protein IGHV4OR15-8 [K06856]
105525110: uncharacterized protein LOC105525110 [K06856]
105525116: uncharacterized protein LOC105525116 [K06856]
FCGR2A (105519604): low affinity immunoglobulin gamma Fc region receptor II-a isoform X1 [K06472]
SYK (105516007): tyrosine-protein kinase SYK isoform X1 [K05855; EC 2.7.10.2]
PIK3CB (105523405): phosphatidylinositol 4,5-bisphosphate 3-kinase catalytic subunit beta isoform [K00922; EC 2.7.1.153]
PIK3CA (105523708): phosphatidylinositol 4,5-bisphosphate 3-kinase catalytic subunit alpha isoform [K00922; EC 2.7.1.153]
PIK3CD (105507333): phosphatidylinositol 4,5-bisphosphate 3-kinase catalytic subunit delta isoform [K00922; EC 2.7.1.153]
PIK3R1 (105524169): phosphatidylinositol 3-kinase regulatory subunit alpha isoform X1 [K02649]
PIK3R2 (105500411): phosphatidylinositol 3-kinase regulatory subunit beta [K02649]
PIK3R3 (105515019): phosphatidylinositol 3-kinase regulatory subunit gamma isoform X1 [K02649]
PLCG1 (105502491): 1-phosphatidylinositol 4,5-bisphosphate phosphodiesterase gamma-1 isoform X1 [K01116; EC 3.1.4.11]
PLCG2 (105511970): 1-phosphatidylinositol 4,5-bisphosphate phosphodiesterase gamma-2 [K05859; EC 3.1.4.11]
PRKCA (105503488): protein kinase C alpha type [K02677; EC 2.7.11.13]
PRKCB (105523456): protein kinase C beta type [K19662; EC 2.7.11.13]
PRKCG (105524211): protein kinase C gamma type isoform X1 [K19663; EC 2.7.11.13]
MAPK1 (105515489): mitogen-activated protein kinase 1 [K04371; EC 2.7.11.24]
MAPK3 (105505634): mitogen-activated protein kinase 3 isoform X1 [K04371; EC 2.7.11.24]
MAPK11 (105511987): mitogen-activated protein kinase 11 [K04441; EC 2.7.11.24]
MAPK12 (105512012): mitogen-activated protein kinase 12 [K04441; EC 2.7.11.24]
MAPK14 (105514175): mitogen-activated protein kinase 14 isoform X1 [K04441; EC 2.7.11.24]
MAPK13 (105514260): mitogen-activated protein kinase 13 [K04441; EC 2.7.11.24]
105524473: toll-like receptor 2 [K10159]
TLR4 (105517525): toll-like receptor 4 isoform X1 [K10160]
MYD88 (105519819): myeloid differentiation primary response protein MyD88 isoform X1 [K04729]
TLR7 (105518050): toll-like receptor 7 [K05404]
TLR8 (105518049): toll-like receptor 8 [K10170]
IRAK4 (105507588): interleukin-1 receptor-associated kinase 4 [K04733; EC 2.7.11.1]
IRAK1 (105521650): interleukin-1 receptor-associated kinase 1 [K04730; EC 2.7.11.1]
TRAF6 (105510802): TNF receptor-associated factor 6 [K03175; EC 2.3.2.27]
MAP3K7 (105511739): mitogen-activated protein kinase kinase kinase 7 isoform X1 [K04427; EC 2.7.11.25]
TAB2 (105515555): TGF-beta-activated kinase 1 and MAP3K7-binding protein 2 [K04404]
MAPK8 (105517705): mitogen-activated protein kinase 8 [K04440; EC 2.7.11.24]
MAPK10 (105518701): mitogen-activated protein kinase 10 isoform X1 [K04440; EC 2.7.11.24]
MAPK9 (105519528): mitogen-activated protein kinase 9 isoform X1 [K04440; EC 2.7.11.24]
FOS (105517139): proto-oncogene c-Fos isoform X1 [K04379]
JUN (105511418): transcription factor AP-1 [K04448]
CHUK (105507149): inhibitor of nuclear factor kappa-B kinase subunit alpha [K04467; EC 2.7.11.10]
IKBKB (105525125): inhibitor of nuclear factor kappa-B kinase subunit beta isoform X1 [K07209; EC 2.7.11.10]
IKBKG (105527033): NF-kappa-B essential modulator [K07210]
NLRP3 (105521525): NACHT, LRR and PYD domains-containing protein 3 isoform X1 [K12800]
105501187: LOW QUALITY PROTEIN: caspase-1-like [K01370; EC 3.4.22.36]
CASP5 (105500956): caspase-5 isoform X1 [K01370; EC 3.4.22.36]
105500957: caspase-1-like [K01370; EC 3.4.22.36]
TLR3 (105524325): toll-like receptor 3 [K05401]
RIGI (105516444): probable ATP-dependent RNA helicase DDX58 [K12646; EC 5.6.2.6]
ISG15 (105522006): ubiquitin-like protein ISG15 isoform X1 [K12159]
IFIH1 (105515310): interferon-induced helicase C domain-containing protein 1 [K12647; EC 5.6.2.6]
MAVS (105512800): mitochondrial antiviral-signaling protein [K12648]
TRAF3 (105518439): TNF receptor-associated factor 3 isoform X1 [K03174]
IKBKE (105509453): inhibitor of nuclear factor kappa-B kinase subunit epsilon [K07211; EC 2.7.11.10]
TBK1 (105502730): serine/threonine-protein kinase TBK1 [K05410; EC 2.7.11.10]
IRF3 (105514764): interferon regulatory factor 3 isoform X1 [K05411]
CGAS (105513551): cyclic GMP-AMP synthase [K17834; EC 2.7.7.86]
STING1 (105506995): stimulator of interferon genes protein [K12654]
105503436: interferon alpha-1/13 [K05414]
IFNA8 (105503438): interferon alpha-8 [K05414]
IFNA2 (105503439): interferon alpha-2 [K05414]
105503440: interferon alpha-1/13-like [K05414]
105503441: interferon alpha-1/13-like [K05414]
105503442: interferon alpha-6 [K05414]
IFNA14 (105503444): interferon alpha-14 [K05414]
105503445: interferon alpha-4 [K05414]
105503446: interferon alpha-4-like [K05414]
105503447: interferon alpha-17-like [K05414]
105503449: interferon alpha-10 [K05414]
IFNB1 (105503452): interferon beta [K05415]
IFNAR1 (105524762): interferon alpha/beta receptor 1 [K05130]
IFNAR2 (105524754): interferon alpha/beta receptor 2 isoform X1 [K05131]
STAT1 (105507777): signal transducer and activator of transcription 1-alpha/beta isoform X1 [K11220]
STAT2 (105500610): signal transducer and activator of transcription 2 [K11221]
IRF9 (105503733): interferon regulatory factor 9 isoform X1 [K04693]
ADAR (105502009): double-stranded RNA-specific adenosine deaminase isoform X1 [K12968; EC 3.5.4.37]
OAS1 (105502273): 2'-5'-oligoadenylate synthase 1 isoform X1 [K14216; EC 2.7.7.84]
OAS3 (105502274): 2'-5'-oligoadenylate synthase 3 [K14216; EC 2.7.7.84]
OAS2 (105502275): 2'-5'-oligoadenylate synthase 2 [K14216; EC 2.7.7.84]
MX2 (105520373): interferon-induced GTP-binding protein Mx2 [K14754]
MX1 (105520374): interferon-induced GTP-binding protein Mx1 [K14754]
EIF2AK2 (105507534): interferon-induced, double-stranded RNA-activated protein kinase [K16195; EC 2.7.11.1]
C5AR1 (105501008): C5a anaphylatoxin chemotactic receptor 1 [K04010]
C3AR1 (105520022): C3a anaphylatoxin chemotactic receptor isoform X1 [K04009]
C3 (105512957): complement C3 [K03990]
CFB (105513764): complement factor B [K01335; EC 3.4.21.47]
CFD (105527672): complement factor D [K01334; EC 3.4.21.46]
C5 (105501454): complement C5 [K03994]
C6 (105513531): complement component C6 isoform X1 [K03995]
C7 (105513530): complement component C7 [K03996]
C8A (105511299): complement component C8 alpha chain [K03997]
C8B (105511278): complement component C8 beta chain isoform X1 [K03998]
C8G (105522698): complement component C8 gamma chain [K03999]
C9 (105513518): complement component C9 [K04000]
SELP (105526315): P-selectin isoform X1 [K06496]
VWF (105521211): von Willebrand factor [K03900]
C1QA (105514277): complement C1q subcomponent subunit A [K03986]
C1QB (105514278): complement C1q subcomponent subunit B isoform X1 [K03987]
C1QC (105514280): complement C1q subcomponent subunit C isoform X1 [K03988]
C1R (105519176): complement C1r subcomponent isoform X1 [K01330; EC 3.4.21.41]
C1S (105519191): complement C1s subcomponent isoform X1 [K01331; EC 3.4.21.42]
C2 (105513812): complement C2 [K01332; EC 3.4.21.43]
105513813: complement C4-A [K03989]
105502483: mannose-binding protein A-like isoform X1 [K03991]
MBL2 (105509531): mannose-binding protein C [K03991]
MASP1 (105525819): mannan-binding lectin serine protease 1 isoform X1 [K03992; EC 3.4.21.-]
MASP2 (105507351): mannan-binding lectin serine protease 2 [K03993; EC 3.4.21.104]
F2 (105527120): prothrombin [K01313; EC 3.4.21.5]
F13A1 (105526608): coagulation factor XIII A chain [K03917; EC 2.3.2.13]
F13B (105518579): coagulation factor XIII B chain [K03906]
FGA (105524464): fibrinogen alpha chain [K03903]
FGB (105524465): fibrinogen beta chain isoform X1 [K03904]
FGG (105524463): fibrinogen gamma chain isoform X1 [K03905]

Compounds on the reference map, across all species
Hydrogen peroxide; RNA; Diacylglycerol; Fibrin; Nitric oxide; Superoxide; Angiotensin I; Angiotensin II; Angiotensin (1-7); Cyclic GMP-AMP

Related pathways
mRNA surveillance pathway; Endocytosis; Vascular smooth muscle contraction; Complement and coagulation cascades; Platelet activation; Neutrophil extracellular trap formation; Renin-angiotensin system; Toll-like receptor signaling pathway; NOD-like receptor signaling pathway; RIG-I-like receptor signaling pathway; Cytosolic DNA-sensing pathway; JAK-STAT signaling pathway; Natural killer cell mediated cytotoxicity; Fc gamma R-mediated phagocytosis; TNF signaling pathway; Leukocyte transendothelial migration
